A KEGG organism pathway
Organism: Lysobacter enzymogenes M497-1 (Prokaryotes > Bacteria > other Gammaproteobacteria > Lysobacter)
Projected from a reference pathway through KEGG orthologs, so not all of it need apply to this organism.

[Reactions]
L-Tyrosine => L-Tyrosyl-tRNA(Tyr). ATP + L-Tyrosine + tRNA(Tyr) <=> AMP + Diphosphate + L-Tyrosyl-tRNA(Tyr) (R02918, EC 6.1.1.1). Catalysed by tyrosyl-tRNA synthetase: tyrS (LEN_4679).
L-Alanine => L-Alanyl-tRNA. ATP + L-Alanine + tRNA(Ala) <=> AMP + Diphosphate + L-Alanyl-tRNA (R03038, EC 6.1.1.7). Catalysed by alanyl-tRNA synthetase: alaS (LEN_1861).
L-Arginine => L-Arginyl-tRNA(Arg). ATP + L-Arginine + tRNA(Arg) <=> AMP + Diphosphate + L-Arginyl-tRNA(Arg) (R03646, EC 6.1.1.19). Catalysed by arginyl-tRNA synthetase: argS (LEN_4693).
L-Asparagine => L-Asparaginyl-tRNA(Asn). ATP + L-Asparagine + tRNA(Asn) <=> AMP + Diphosphate + L-Asparaginyl-tRNA(Asn) (R03648, EC 6.1.1.22). Catalysed by asparaginyl-tRNA synthetase: LEN_2377.
L-Cysteine => L-Cysteinyl-tRNA(Cys). ATP + L-Cysteine + tRNA(Cys) <=> AMP + Diphosphate + L-Cysteinyl-tRNA(Cys) (R03650, EC 6.1.1.16). Catalysed by cysteinyl-tRNA synthetase: cysS (LEN_3150).
L-Glutamine => Glutaminyl-tRNA. ATP + L-Glutamine + tRNA(Gln) <=> AMP + Diphosphate + Glutaminyl-tRNA (R03652, EC 6.1.1.18). Catalysed by glutaminyl-tRNA synthetase: LEN_1260.
Glycine => Glycyl-tRNA(Gly). ATP + Glycine + tRNA(Gly) <=> AMP + Diphosphate + Glycyl-tRNA(Gly) (R03654, EC 6.1.1.14). Catalysed by glycyl-tRNA synthetase alpha chain: LEN_0349; glycyl-tRNA synthetase beta chain: LEN_0350.
L-Histidine => L-Histidyl-tRNA(His). ATP + L-Histidine + tRNA(His) <=> AMP + Diphosphate + L-Histidyl-tRNA(His) (R03655, EC 6.1.1.21). Catalysed by histidyl-tRNA synthetase: hisS (LEN_3097).
L-Isoleucine => L-Isoleucyl-tRNA(Ile). ATP + L-Isoleucine + tRNA(Ile) <=> AMP + Diphosphate + L-Isoleucyl-tRNA(Ile) (R03656, EC 6.1.1.5). Catalysed by isoleucyl-tRNA synthetase: ileS (LEN_1806).
L-Leucine => L-Leucyl-tRNA. ATP + L-Leucine + tRNA(Leu) <=> AMP + Diphosphate + L-Leucyl-tRNA (R03657, EC 6.1.1.4). Catalysed by leucyl-tRNA synthetase: leuS (LEN_1683).
L-Lysine => L-Lysyl-tRNA. ATP + L-Lysine + tRNA(Lys) <=> AMP + Diphosphate + L-Lysyl-tRNA (R03658, EC 6.1.1.6). Catalysed by lysyl-tRNA synthetase, class II: lysS (LEN_2760).
L-Methionine => L-Methionyl-tRNA. ATP + L-Methionine + tRNA(Met) <=> AMP + Diphosphate + L-Methionyl-tRNA (R03659, EC 6.1.1.10). Catalysed by methionyl-tRNA synthetase: metS (LEN_1894).
L-Methionyl-tRNA + 10-Formyltetrahydrofolate <=> Tetrahydrofolate + N-Formylmethionyl-tRNA (R03940, EC 2.1.2.9). Catalysed by methionyl-tRNA formyltransferase: fmt (LEN_4487).
L-Phenylalanine => L-Phenylalanyl-tRNA(Phe). ATP + L-Phenylalanine + tRNA(Phe) <=> AMP + Diphosphate + L-Phenylalanyl-tRNA(Phe) (R03660, EC 6.1.1.20). Catalysed by phenylalanyl-tRNA synthetase alpha chain: pheS (LEN_1567); phenylalanyl-tRNA synthetase beta chain: pheT (LEN_1568).
L-Proline => L-Prolyl-tRNA(Pro). ATP + L-Proline + tRNA(Pro) <=> AMP + Diphosphate + L-Prolyl-tRNA(Pro) (R03661, EC 6.1.1.15). Catalysed by prolyl-tRNA synthetase: proS (LEN_0990), LEN_3142.
L-Serine => L-Seryl-tRNA(Ser). ATP + L-Serine + tRNA(Ser) <=> AMP + Diphosphate + L-Seryl-tRNA(Ser) (R03662, EC 6.1.1.11). Catalysed by seryl-tRNA synthetase: serS (LEN_2052).
L-Threonine => L-Threonyl-tRNA(Thr). ATP + L-Threonine + tRNA(Thr) <=> AMP + Diphosphate + L-Threonyl-tRNA(Thr) (R03663, EC 6.1.1.3). Catalysed by threonyl-tRNA synthetase: thrS (LEN_1562).
L-Tryptophan => L-Tryptophanyl-tRNA(Trp). ATP + L-Tryptophan + tRNA(Trp) <=> AMP + Diphosphate + L-Tryptophanyl-tRNA(Trp) (R03664, EC 6.1.1.2). Catalysed by tryptophanyl-tRNA synthetase: trpS (LEN_0890).
L-Valine => L-Valyl-tRNA(Val). ATP + L-Valine + tRNA(Val) <=> AMP + Diphosphate + L-Valyl-tRNA(Val) (R03665, EC 6.1.1.9). Catalysed by valyl-tRNA synthetase: valS (LEN_0996).
L-Aspartate => L-Aspartyl-tRNA(Asp). tRNA(Asp) + L-Aspartate + ATP <=> L-Aspartyl-tRNA(Asp) + Diphosphate + AMP (R05577, EC 6.1.1.12). Catalysed by aspartyl-tRNA synthetase: aspS (LEN_1130).
L-Glutamate => L-Glutamyl-tRNA(Glu). tRNA(Glu) + L-Glutamate + ATP <=> L-Glutamyl-tRNA(Glu) + Diphosphate + AMP (R05578, EC 6.1.1.17). Catalysed by glutamyl-tRNA synthetase: gltS (LEN_3598).
L-Serine => L-Seryl-tRNA(Sec). ATP + L-Serine + tRNA(Sec) <=> AMP + Diphosphate + L-Seryl-tRNA(Sec) (R08218, EC 6.1.1.11). Catalysed by seryl-tRNA synthetase: serS.

[Other genes on the map]
LEN_t36: tRNA-Ala [K14218]
LEN_t38: tRNA-Ala [K14218]
LEN_t44: tRNA-Ala [K14218]
LEN_t51: tRNA-Ala [K14218]
LEN_t55: tRNA-Ala [K14218]
LEN_t01: tRNA-Arg [K14219]
LEN_t17: tRNA-Arg [K14219]
LEN_t26: tRNA-Arg [K14219]
LEN_t27: tRNA-Arg [K14219]
LEN_t46: tRNA-Arg [K14219]
LEN_t12: tRNA-Asn [K14220]
LEN_t22: tRNA-Asp [K14221]
LEN_t23: tRNA-Asp [K14221]
LEN_t30: tRNA-Cys [K14222]
LEN_t05: tRNA-Gln [K14223]
LEN_t07: tRNA-Gln [K14223]
LEN_t28: tRNA-Glu [K14224]
LEN_t37: tRNA-Glu [K14224]
LEN_t39: tRNA-Glu [K14224]
LEN_t09: tRNA-Gly [K14225]
LEN_t29: tRNA-Gly [K14225]
LEN_t31: tRNA-Gly [K14225]
LEN_t32: tRNA-Gly [K14225]
LEN_t49: tRNA-Gly [K14225]
LEN_t18: tRNA-His [K14226]
LEN_t50: tRNA-Ile [K14227]
LEN_t54: tRNA-Ile [K14227]
LEN_t20: tRNA-Leu [K14228]
LEN_t33: tRNA-Leu [K14228]
LEN_t40: tRNA-Leu [K14228]
LEN_t42: tRNA-Leu [K14228]
LEN_t45: tRNA-Leu [K14228]
LEN_t06: tRNA-Lys [K14229]
LEN_t19: tRNA-Lys [K14229]
LEN_t41: tRNA-Met [K14230]
LEN_t52: tRNA-Met [K14230]
LEN_t53: tRNA-Met [K14230]
LEN_t15: tRNA-Phe [K14231]
LEN_t14: tRNA-Pro [K14232]
LEN_t16: tRNA-Pro [K14232]
LEN_t43: tRNA-Pro [K14232]
LEN_t25: tRNA-Ser [K14233]
LEN_t35: tRNA-Ser [K14233]
LEN_t47: tRNA-Ser [K14233]
LEN_t48: tRNA-Ser [K14233]
LEN_t04: tRNA-Thr [K14234]
LEN_t10: tRNA-Thr [K14234]
LEN_t24: tRNA-Thr [K14234]
LEN_t11: tRNA-Trp [K14235]
LEN_t08: tRNA-Tyr [K14236]
LEN_t13: tRNA-Val [K14237]
LEN_t21: tRNA-Val [K14237]
LEN_t34: tRNA-Val [K14237]

Name of this pathway: Aminoacyl-tRNA biosynthesis - Lysobacter enzymogenes M497-1
KEGG pathway lem00970
Class: Genetic Information Processing > Translation
